One subsystem of AGORA2 Paeniclostridium sordellii R28058, a genome-scale metabolic model of Paeniclostridium sordellii R28058, version 2.01: 5 reactions and 5 genes.
Reactions are grouped by the subsystem they have in other AGORA2 strains.

reaction | equation | compartment | EC | gene rule | PMID
Coproporphyrinogen Oxidase (O2 Required) | Coproporphyrinogen III + 2 H+ + O2 → 2 CO2 + 2 H2O + Protoporphyrinogen IX | cytoplasm | 1.3.3.3 | Paeniclostridium_sordellii_R28058__.RAST.CDS.197 | -
glutamate-1-semialdehyde aminotransferase | L-Glutamate 1-semialdehyde ⇌ 5-Amino-4-oxopentanoate | cytoplasm | 5.4.3.8 | Paeniclostridium_sordellii_R28058__.RAST.CDS.63 | -
Porphobilinogen Synthase | 2 5-Amino-4-oxopentanoate → 2 H2O + H+ + Porphobilinogen | cytoplasm | 4.2.1.24 | Paeniclostridium_sordellii_R28058__.RAST.CDS.64 | -
Hydroxymethylbilane Synthase | H2O + 4 Porphobilinogen → Hydroxymethylbilane + 4 Ammonium | cytoplasm | 2.5.1.61, 4.3.1.8 | Paeniclostridium_sordellii_R28058__.RAST.CDS.66 | -
Uroporphyrinogen-Iii Synthase | Hydroxymethylbilane → H2O + Uroporphyrinogen III | cytoplasm | 4.2.1.75 | Paeniclostridium_sordellii_R28058__.RAST.CDS.65 | -

Genes: Paeniclostridium_sordellii_R28058__.RAST.CDS.197, Paeniclostridium_sordellii_R28058__.RAST.CDS.63, Paeniclostridium_sordellii_R28058__.RAST.CDS.66, Paeniclostridium_sordellii_R28058__.RAST.CDS.64, Paeniclostridium_sordellii_R28058__.RAST.CDS.65

Subsystem: Heme synthesis